# RNA homeostasis > post-transcriptional regulator activities

Organism: Solanum tuberosum
Source: MapMan bin assignment (Mercator4 v7, UniTato)

RNA homeostasis > post-transcriptional regulator activities > PUM-type posttranscriptional regulator activity (9):
- Soltu.DM.01G015070
- Soltu.DM.03G037780
- Soltu.DM.04G007610
- Soltu.DM.04G029310
- Soltu.DM.04G032990
- Soltu.DM.06G003940
- Soltu.DM.06G008590
- Soltu.DM.06G031650
- Soltu.DM.11G004230

RNA homeostasis > post-transcriptional regulator activities > C3H-ZF-type post-transcriptional regulator activity (30):
Soltu.DM.07G020080 Soltu.DM.03G024980 Soltu.DM.05G022090 Soltu.DM.12G005250 Soltu.DM.06G032320 Soltu.DM.08G014110 Soltu.DM.06G015870 Soltu.DM.10G008000 Soltu.DM.05G004270 Soltu.DM.06G004350 Soltu.DM.06G000990 Soltu.DM.09G023050 Soltu.DM.02G026270 Soltu.DM.11G003730 Soltu.DM.01G027470 Soltu.DM.05G022590 Soltu.DM.10G027120 Soltu.DM.01G027650 Soltu.DM.12G023130 Soltu.DM.05G003130 Soltu.DM.02G024100 Sotub10g012950 Soltu.DM.03G016620 Soltu.DM.01G022450 Soltu.DM.10G028350
Soltu.DM.12G025630 Soltu.DM.02G024110 Soltu.DM.06G027010 Soltu.DM.03G009730 Soltu.DM.08G018090

RNA homeostasis > post-transcriptional regulator activities > CID-type posttranscriptional regulator activity (13):
- Soltu.DM.11G015650
- Soltu.DM.08G016780
- Soltu.DM.06G014160
- Soltu.DM.03G021670
- Soltu.DM.08G011800
- Soltu.DM.06G010430
- Soltu.DM.06G022390
- Soltu.DM.10G003250
- Soltu.DM.12G028980
- Soltu.DM.03G036760
- Soltu.DM.07G022650
- Soltu.DM.04G011790
- Soltu.DM.03G021690

RNA homeostasis > post-transcriptional regulator activities > N6-methyladenosine-dependent regulation (11):
- Soltu.DM.01G015190
- Soltu.DM.01G042470
- Soltu.DM.02G014310
- Soltu.DM.05G012800
- Soltu.DM.05G015540
- Soltu.DM.07G022030
- Soltu.DM.08G000140
- Soltu.DM.08G000160
- Soltu.DM.08G000170
- Soltu.DM.10G003420
- Soltu.DM.12G001870

RNA homeostasis > post-transcriptional regulator activities > other posttranscriptional regulator activities (11):
- Soltu.DM.01G030830
- Soltu.DM.01G042340
- Soltu.DM.06G032970
- Soltu.DM.07G027910
- Soltu.DM.08G000990
- Soltu.DM.08G001000
- Soltu.DM.08G001010
- Soltu.DM.09G012980
- Soltu.DM.09G025830
- Soltu.DM.10G018470
- Soltu.DM.12G025840

Identifier: 16.6
Parent bin: RNA homeostasis
Child terms with annotated genes: RNA homeostasis > post-transcriptional regulator activities > PUM-type posttranscriptional regulator activity (9); RNA homeostasis > post-transcriptional regulator activities > C3H-ZF-type post-transcriptional regulator activity (30); RNA homeostasis > post-transcriptional regulator activities > CID-type posttranscriptional regulator activity (13); RNA homeostasis > post-transcriptional regulator activities > N6-methyladenosine-dependent regulation (11); RNA homeostasis > post-transcriptional regulator activities > other posttranscriptional regulator activities (11)
